# Klebsiella pneumoniae HK787

Carbohydrate-active enzymes of this genome, by CAZy family (locus or protein name [GenBank protein]).
Taxonomy ID: 1392500
Lineage: cellular organisms; Bacteria; Pseudomonadati; Pseudomonadota; Gammaproteobacteria; Enterobacterales; Enterobacteriaceae; Klebsiella; Klebsiella pneumoniae complex; Klebsiella pneumoniae
Glycoside Hydrolases (GH) in 61 proteins; GlycosylTransferases (GT) in 44 proteins; Polysaccharide Lyases (PL) in 1 proteins; Carbohydrate Esterases (CE) in 5 proteins; Carbohydrate-Binding Modules (CBM) in 12 proteins

GH1
  P244_0794 [AJB30756.1]
  P244_0916 [AJB30877.1]
  P244_1086 [AJB31044.1]
  P244_1104 [AJB31062.1]
  P244_1341 [AJB31286.1]
  P244_1595 [AJB31532.1]
  P244_2269 [AJB32189.1]
  P244_3408 [AJB33319.1]
GH2
  P244_2646 [AJB32564.1]
GH3
  P244_3143 [AJB33061.1]
  P244_1603 [AJB31540.1]
GH4
  P244_0021 [AJB30001.1]
  P244_0096 [AJB30075.1]
  P244_2559 [AJB32477.1]
  P244_2928 [AJB32846.1]
  P244_3006 [AJB32924.1]
  P244_4589 [AJB34460.1]
  P244_4735 [AJB34602.1]
GH5+CBM35
  P244_1085 [AJB31043.1]
GH8
  P244_0227 [AJB30203.1]
  P244_0235 [AJB30211.1]
GH13
  P244_0178 [AJB30157.1]
  P244_1803 [AJB31731.1]
  P244_2402 [AJB32320.1]
  P244_4587 [AJB34458.1]
GH18
  P244_3042 [AJB32960.1]
GH23
  P244_0722 [AJB30683.1]
  P244_1261 [AJB31210.1]
  P244_1924 [AJB31849.1]
  P244_4370 [AJB34255.1]
  P244_4801 [AJB34664.1]
GH23+CBM50+CBM50
  P244_4134 [AJB34025.1]
GH24
  P244_3825 [AJB33720.1]
GH31
  P244_0094 [AJB30073.1]
  P244_3403 [AJB33314.1]
GH32
  P244_0903 [AJB30864.1]
  P244_3765 [AJB33660.1]
GH36
  P244_5075 [AJB34916.1]
GH37
  P244_0249 [AJB30225.1]
  P244_1926 [AJB31851.1]
GH42
  P244_3912 [AJB33805.1]
  P244_4628 [AJB34499.1]
GH43
  P244_4252 [AJB34137.1]
GH43+CBM91
  P244_4511 [AJB34387.1]
GH53
  P244_3913 [AJB33806.1]
GH77
  P244_0333 [AJB30309.1]
GH78
  P244_2345 [AJB32265.1]
GH102
  P244_0988 [AJB30946.1]
GH103
  P244_1122 [AJB31080.1]
GH105
  P244_1835 [AJB31760.1]
GH108
  P244_2757 [AJB32675.1]
GH186
  P244_3186 [AJB33104.1]
  P244_2286 [AJB32206.1]
GHnc
  P244_0179 [AJB30158.1]
  P244_1762 [AJB31693.1]
  P244_3152 [AJB33070.1]
GT2
  P244_0140 [AJB30119.1]
  P244_0142 [AJB30121.1]
  P244_0155 [AJB30134.1]
  P244_0233 [AJB30209.1]
  P244_1684 [AJB31619.1]
  P244_3185 [AJB33103.1]
  P244_4724 [AJB34591.1]
  P244_0272 (fragment) [AJB30248.1]
  P244_1686 (fragment) [AJB31621.1]
GT4
  P244_1685 [AJB31620.1]
  P244_0143 [AJB30122.1]
  P244_0144 [AJB30123.1]
  P244_1668 [AJB31603.1]
  P244_3255 [AJB33168.1]
  P244_1669 [AJB31604.1]
GT4+GT2
  P244_4517 [AJB34391.1]
GT5
  P244_0324 [AJB30300.1]
GT9
  P244_0145 [AJB30124.1]
  P244_0147 [AJB30126.1]
  P244_0150 [AJB30129.1]
  P244_0151 [AJB30130.1]
  P244_3063 [AJB32981.1]
GT19
  P244_4165 [AJB34050.1]
GT20
  P244_1832 [AJB31757.1]
GT26
  P244_4984 [AJB34830.1]
GT28
  P244_4275 [AJB34160.1]
GT30
  P244_0141 [AJB30120.1]
GT35
  P244_0325 [AJB30301.1]
  P244_0332 (fragment) [AJB30308.1]
GT51
  P244_0353 [AJB30329.1]
  P244_0497 [AJB30467.1]
  P244_1296 [AJB31241.1]
  P244_4197 [AJB34082.1]
GT56
  P244_4986 [AJB34832.1]
GT73
  P244_0149 [AJB30128.1]
GT83
  P244_0275 [AJB30251.1]
GT111+GT8
  P244_1682 [AJB31617.1]
GT119
  P244_4276 [AJB34161.1]
  P244_3595 [AJB33492.1]
GT120
  P244_4985 [AJB34831.1]
GT121
  P244_0148 [AJB30127.1]
GTnc
  P244_1670 [AJB31605.1]
PL22
  P244_0896 [AJB30857.1]
CE4
  P244_2451 [AJB32369.1]
CE4+GH153
  P244_4723 [AJB34590.1]
CE8
  P244_3468 [AJB33379.1]
CE9
  P244_3562 [AJB33466.1]
CE11
  P244_4268 (fragment) [AJB34152.1]
CBM34+GH13
  P244_4005 [AJB33898.1]
CBM41+CBM48+GH13
  P244_4201 [AJB34086.1]
CBM48+GH13
  P244_0321 [AJB30297.1]
  P244_0322 [AJB30298.1]
CBM50
  P244_0808 [AJB30770.1]
  P244_1052 [AJB31010.1]
  P244_1853 [AJB31778.1]
  P244_2515 [AJB32433.1]